Organism: Chinchilla lanigera
Source: Rat Genome Database Pathway Ontology annotations
Evidence codes: ISO sequence orthology

Genes annotated directly: ISO from SMPDB (21):
Nsdhl, Tm7sf2, Mvd, Mvk, Msmo1, Fdps, Soat1, LOC102027002, Pmvk, Lipa, Fdft1, Lss, Ebp, Acat2, Hmgcs1, Sqle, Hsd17b7, Ggps1, Hmgcr, Dhcr24, Sc5d

Pathway: risedronate pharmacodynamics pathway
The pathway of risedronate-target interaction and of the biochemical or physiological responses to drug. Risedronate is a nitrogenous bisphosphonate drug used to treat bone diseases. Genetic variations can cause differences in the response of the organism to the drug.
Identifier: PW:0001838
Parent terms: is a nitrogenous bisphosphonate pharmacodynamics pathway; is a risedronate drug pathway
